Organism: Cardamine hirsuta
Source: MapMan bin assignment (PLAZA 5.0)

MPP10 module (3):
CARHR047410, CARHR197580, CARHR281210

Factor (1):
CARHR085050

Factor (1):
CARHR250590

Factor (1):
CARHR170680

Factor (1):
CARHR293590

Factor (1):
CARHR016750

Factor (1):
CARHR274010

UtpA module (4):
CARHR081080 CARHR027080 CARHR143370 CARHR287080

UtpB module (7):
CARHR196430, CARHR016000, CARHR199310, CARHR228840, CARHR097490, CARHR252600, CARHR235910

UtpC module (2):
CARHR047390, CARHR291790

Factor (1):
CARHR286950

Factor (1):
CARHR061950

Factor (1):
CARHR236220

Factor (1):
CARHR252170

Factor (1):
CARHR086520

MapMan bin: Protein biosynthesis > ribosome biogenesis > small ribosomal subunit (SSU) > SSU processome > pre-40S ribosomal subunit nuclear assembly
Identifier: 17.1.3.2.1
Parent bin: Protein biosynthesis > ribosome biogenesis > small ribosomal subunit (SSU) > SSU processome
Child terms with annotated genes: Protein biosynthesis > ribosome biogenesis > small ribosomal subunit (SSU) > SSU processome > pre-40S ribosomal subunit nuclear assembly > MPP10 module (3); Protein biosynthesis > ribosome biogenesis > small ribosomal subunit (SSU) > SSU processome > pre-40S ribosomal subunit nuclear assembly > assembly factor (UTP7) (1); Protein biosynthesis > ribosome biogenesis > small ribosomal subunit (SSU) > SSU processome > pre-40S ribosomal subunit nuclear assembly > assembly factor (UTP14) (1); Protein biosynthesis > ribosome biogenesis > small ribosomal subunit (SSU) > SSU processome > pre-40S ribosomal subunit nuclear assembly > assembly factor (UTP11) (1); Protein biosynthesis > ribosome biogenesis > small ribosomal subunit (SSU) > SSU processome > pre-40S ribosomal subunit nuclear assembly > assembly factor (NOC4) (1); Protein biosynthesis > ribosome biogenesis > small ribosomal subunit (SSU) > SSU processome > pre-40S ribosomal subunit nuclear assembly > assembly factor (SWA3/RH36) (1); Protein biosynthesis > ribosome biogenesis > small ribosomal subunit (SSU) > SSU processome > pre-40S ribosomal subunit nuclear assembly > assembly factor (FAP7) (1); Protein biosynthesis > ribosome biogenesis > small ribosomal subunit (SSU) > SSU processome > pre-40S ribosomal subunit nuclear assembly > UtpA module (4); Protein biosynthesis > ribosome biogenesis > small ribosomal subunit (SSU) > SSU processome > pre-40S ribosomal subunit nuclear assembly > UtpB module (7); Protein biosynthesis > ribosome biogenesis > small ribosomal subunit (SSU) > SSU processome > pre-40S ribosomal subunit nuclear assembly > UtpC module (2); Protein biosynthesis > ribosome biogenesis > small ribosomal subunit (SSU) > SSU processome > pre-40S ribosomal subunit nuclear assembly > assembly factor (ENP1) (1); Protein biosynthesis > ribosome biogenesis > small ribosomal subunit (SSU) > SSU processome > pre-40S ribosomal subunit nuclear assembly > assembly factor (UTP2/NOP14) (1); Protein biosynthesis > ribosome biogenesis > small ribosomal subunit (SSU) > SSU processome > pre-40S ribosomal subunit nuclear assembly > assembly factor (Sof1) (1); Protein biosynthesis > ribosome biogenesis > small ribosomal subunit (SSU) > SSU processome > pre-40S ribosomal subunit nuclear assembly > assembly factor (Rrp9/YAO1) (1); Protein biosynthesis > ribosome biogenesis > small ribosomal subunit (SSU) > SSU processome > pre-40S ribosomal subunit nuclear assembly > assembly factor (RRP5) (1)
